Hexose metabolism in Sphingomonas gei

Class: Carbohydrate metabolism. Proteins placed by automatic annotation (unreviewed entries).

Member: aldose 1-epimerase (EC 5.1.3.3). Genes: E5A73_12155 (A0A4S1XCM0), E5A73_07175 (A0A4S1XJ78)
  alpha-D-glucose = beta-D-glucose [RHEA:10264]
